CDP-diacylglycerol biosynthesis in Irena cyanogastra

Class: Phospholipid metabolism. Proteins placed by automatic annotation (unreviewed entries).

Sub-pathway: CDP-diacylglycerol from sn-glycerol 3-phosphate
Step 3 of 3: phosphatidate cytidylyltransferase (EC 2.7.7.41). Genes: Cds2 (IRECYA_R08796, A0A7K9R359)
  a 1,2-diacyl-sn-glycero-3-phosphate + CTP + H(+) = a CDP-1,2-diacyl-sn-glycerol + diphosphate [RHEA:16229]
  1-hexadecanoyl-2-(5Z,8Z,11Z,14Z-eicosatetraenoyl)-sn-glycero-3-phosphate + CTP + H(+) = 1-hexadecanoyl-2-(5Z,8Z,11Z,14Z-eicosatetraenoyl)-sn-glycero-3-cytidine-5'-diphosphate + diphosphate [RHEA:45652]
  1-octadecanoyl-2-(5Z,8Z,11Z,14Z-eicosatetraenoyl)-sn-glycero-3-phosphate + CTP + H(+) = 1-octadecanoyl-2-(5Z,8Z,11Z,14Z-eicosatetraenoyl)-sn-glycero-3-cytidine-5'-diphosphate + diphosphate [RHEA:45648]
  1-octadecanoyl-2-(9Z-octadecenoyl)-sn-glycero-3-phosphate + CTP + H(+) = 1-octadecanoyl-2-(9Z-octadecenoyl)-sn-glycero-3-cytidine-5'-diphosphate + diphosphate [RHEA:45664]
  1-octadecanoyl-2-(4Z,7Z,10Z,13Z,16Z,19Z-docosahexaenoyl)-sn-glycero-3-phosphate + CTP + H(+) = 1-octadecanoyl-2-(4Z,7Z,10Z,13Z,16Z,19Z-docosahexaenoyl)-sn-glycero-3-cytidine-5'-diphosphate + diphosphate [RHEA:45668]
  1,2-di-(9Z-octadecenoyl)-sn-glycero-3-phosphate + CTP + H(+) = 1,2-di-(9Z-octadecenoyl)-sn-glycero-3-cytidine-5'-diphosphate + diphosphate [RHEA:45676]
  1,2-di-(9Z,12Z-octadecadienoyl)-sn-glycero-3-phosphate + CTP + H(+) = 1,2-di-(9Z,12Z-octadecadienoyl)-sn-glycero-3-cytidine-5'-diphosphate + diphosphate [RHEA:45672]
  1-octadecanoyl-2-(9Z,12Z-octadecadienoyl)-sn-glycero-3-phosphate + CTP + H(+) = 1-octadecanoyl-2-(9Z,12Z-octadecadienoyl)-sn-glycero-3-cytidine-5'-diphosphate + diphosphate [RHEA:45660]
  1,2-di-(5Z,8Z,11Z,14Z)-eicosatetraenoyl-sn-glycero-3-phosphate + CTP + H(+) = 1,2-di-(5Z,8Z,11Z,14Z-eicosatetraenoyl)-sn-glycero-3-cytidine-5'-diphosphate + diphosphate [RHEA:45656]
Step 3 of 3: phosphatidate cytidylyltransferase (EC 2.7.7.41). Genes: Cds1 (IRECYA_R08747, A0A7K9QD16)
  a 1,2-diacyl-sn-glycero-3-phosphate + CTP + H(+) = a CDP-1,2-diacyl-sn-glycerol + diphosphate [RHEA:16229]
  1-octadecanoyl-2-(9Z,12Z-octadecadienoyl)-sn-glycero-3-phosphate + CTP + H(+) = 1-octadecanoyl-2-(9Z,12Z-octadecadienoyl)-sn-glycero-3-cytidine-5'-diphosphate + diphosphate [RHEA:45660]
  1,2-di-(5Z,8Z,11Z,14Z)-eicosatetraenoyl-sn-glycero-3-phosphate + CTP + H(+) = 1,2-di-(5Z,8Z,11Z,14Z-eicosatetraenoyl)-sn-glycero-3-cytidine-5'-diphosphate + diphosphate [RHEA:45656]
  1,2-di-(9Z-octadecenoyl)-sn-glycero-3-phosphate + CTP + H(+) = 1,2-di-(9Z-octadecenoyl)-sn-glycero-3-cytidine-5'-diphosphate + diphosphate [RHEA:45676]
  1,2-di-(9Z,12Z-octadecadienoyl)-sn-glycero-3-phosphate + CTP + H(+) = 1,2-di-(9Z,12Z-octadecadienoyl)-sn-glycero-3-cytidine-5'-diphosphate + diphosphate [RHEA:45672]
  1-octadecanoyl-2-(5Z,8Z,11Z,14Z-eicosatetraenoyl)-sn-glycero-3-phosphate + CTP + H(+) = 1-octadecanoyl-2-(5Z,8Z,11Z,14Z-eicosatetraenoyl)-sn-glycero-3-cytidine-5'-diphosphate + diphosphate [RHEA:45648]
  1-octadecanoyl-2-(9Z-octadecenoyl)-sn-glycero-3-phosphate + CTP + H(+) = 1-octadecanoyl-2-(9Z-octadecenoyl)-sn-glycero-3-cytidine-5'-diphosphate + diphosphate [RHEA:45664]
  1-octadecanoyl-2-(4Z,7Z,10Z,13Z,16Z,19Z-docosahexaenoyl)-sn-glycero-3-phosphate + CTP + H(+) = 1-octadecanoyl-2-(4Z,7Z,10Z,13Z,16Z,19Z-docosahexaenoyl)-sn-glycero-3-cytidine-5'-diphosphate + diphosphate [RHEA:45668]
  1-hexadecanoyl-2-(5Z,8Z,11Z,14Z-eicosatetraenoyl)-sn-glycero-3-phosphate + CTP + H(+) = 1-hexadecanoyl-2-(5Z,8Z,11Z,14Z-eicosatetraenoyl)-sn-glycero-3-cytidine-5'-diphosphate + diphosphate [RHEA:45652]

Not placed at a step:
Other members. Genes: Tamm41 (IRECYA_R02760, A0A7K9Q542)
